Organism: Prevotella multiformis DSM 16608. Proteins placed by automatic annotation (unreviewed entries).

Sub-pathway: D-glyceraldehyde 3-phosphate and glycerone phosphate from D-glucose
Step 2 of 4: glucose-6-phosphate isomerase (EC 5.3.1.9). Genes: pgi (HMPREF9141_2595, F0FAH8)
  alpha-D-glucose 6-phosphate = beta-D-fructose 6-phosphate [RHEA:11816]
Step 3 of 4: diphosphate--fructose-6-phosphate 1-phosphotransferase (EC 2.7.1.90). Genes: pfk (HMPREF9141_1544, F0F7H7)
  beta-D-fructose 6-phosphate + diphosphate = beta-D-fructose 1,6-bisphosphate + phosphate + H(+) [RHEA:13613]
Step 3 of 4: 6-phosphofructokinase (EC 2.7.1.11). Genes: pfkA (HMPREF9141_1258, F0F6N6)
  beta-D-fructose 6-phosphate + ATP = beta-D-fructose 1,6-bisphosphate + ADP + H(+) [RHEA:16109]

Sub-pathway: D-glyceraldehyde 3-phosphate from glycerone phosphate
Step 1 of 1: triose-phosphate isomerase (EC 5.3.1.1). Genes: tpiA (HMPREF9141_1210, F0F6I8)
  D-glyceraldehyde 3-phosphate = dihydroxyacetone phosphate [RHEA:18585]

Sub-pathway: pyruvate from D-glyceraldehyde 3-phosphate
Step 2 of 5: phosphoglycerate kinase (EC 2.7.2.3). Genes: pgk (HMPREF9141_1847, F0F8D0)
  (2R)-3-phosphoglycerate + ATP = (2R)-3-phospho-glyceroyl phosphate + ADP [RHEA:14801]
Step 3 of 5: phosphoglycerate mutase (2,3-diphosphoglycerate-dependent) (EC 5.4.2.11); phosphoglycerate mutase (2,3-diphosphoglycerate-independent) (EC 5.4.2.12). Genes: gpmI (HMPREF9141_1467, F0F7A0)
  (2R)-2-phosphoglycerate = (2R)-3-phosphoglycerate [RHEA:15901]
Step 4 of 5: phosphopyruvate hydratase (EC 4.2.1.11). Genes: eno (HMPREF9141_0849, F0F5I3)
  (2R)-2-phosphoglycerate = phosphoenolpyruvate + H2O [RHEA:10164]
Step 5 of 5: pyruvate kinase (EC 2.7.1.40). Genes: pyk (HMPREF9141_1822, F0F8A5)
  pyruvate + ATP = phosphoenolpyruvate + ADP + H(+) [RHEA:18157]

Pathway: glycolysis (carbohydrate degradation) in Prevotella multiformis DSM 16608.
